# Other glycan degradation - Limihaloglobus sulfuriphilus
KEGG pathway pbas00511
Organism: Limihaloglobus sulfuriphilus (Prokaryotes > Bacteria > Planctomycetota > Limihaloglobus)
The steps and any description are KEGG's general ones. This genome's genes are matched to them by orthology.
Only part of this genome's gene assignments is listed here.
Class: Metabolism > Glycan biosynthesis and metabolism

Genes
- nedA_1 (SMSP2_00825): Sialidase precursor [K01186; EC 3.2.1.18]
- nedA_2 (SMSP2_00831): Sialidase precursor [K01186; EC 3.2.1.18]
- nedA_3 (SMSP2_00833): Sialidase precursor [K01186; EC 3.2.1.18]
- nedA_4 (SMSP2_00835): Sialidase precursor [K01186; EC 3.2.1.18]
- nedA_5 (SMSP2_00844): Sialidase precursor [K01186; EC 3.2.1.18]
- nedA_6 (SMSP2_00847): Sialidase precursor [K01186; EC 3.2.1.18]
- lacZ_2 (SMSP2_00135): Beta-galactosidase [K01190; EC 3.2.1.23]
- mngB_1 (SMSP2_00007): Mannosylglycerate hydrolase [K01191; EC 3.2.1.24]
- mngB_4 (SMSP2_00591): Mannosylglycerate hydrolase [K01191; EC 3.2.1.24]
- csxA_1 (SMSP2_00331): Exo-beta-D-glucosaminidase precursor [K01192; EC 3.2.1.25]
- ebgA_2 (SMSP2_01853): Evolved beta-galactosidase subunit alpha [K01192; EC 3.2.1.25]
- csxA_2 (SMSP2_01957): Exo-beta-D-glucosaminidase precursor [K01192; EC 3.2.1.25]
- csxA_3 (SMSP2_01967): Exo-beta-D-glucosaminidase precursor [K01192; EC 3.2.1.25]
- ebgA_3 (SMSP2_02114): Evolved beta-galactosidase subunit alpha [K01192; EC 3.2.1.25]
- SMSP2_00383: Alpha-L-fucosidase [K01206; EC 3.2.1.51]
- SMSP2_00717: Alpha-L-fucosidase [K01206; EC 3.2.1.51]
- SMSP2_01391: Alpha-L-fucosidase [K01206; EC 3.2.1.51]
- SMSP2_02320: Alpha-L-fucosidase [K01206; EC 3.2.1.51]
- SMSP2_02937: Alpha-L-fucosidase [K01206; EC 3.2.1.51]
- exo_I_1 (SMSP2_01730): Beta-hexosaminidase [K12373; EC 3.2.1.52]
- exo_I_2 (SMSP2_01861): Beta-hexosaminidase [K12373; EC 3.2.1.52]
- SMSP2_02878: hypothetical protein [K15923; EC 3.2.1.51]
- SMSP2_02879: Trehalose and maltose hydrolases (possible phosphorylases) [K15923; EC 3.2.1.51]
- SMSP2_01474: putative bile acid beta-glucosidase [K17108; EC 3.2.1.45]
